Organism: Betasyringophiloidus seiuri. Proteins placed by automatic annotation (unreviewed entries).

Member: cytochrome-c oxidase (EC 7.1.1.9). Genes: COI (A0A286Q5C3)
  4 Fe(II)-[cytochrome c] + O2 + 8 H(+)(in) = 4 Fe(III)-[cytochrome c] + 2 H2O + 4 H(+)(out) [RHEA:11436]

Pathway: oxidative phosphorylation (energy metabolism) in Betasyringophiloidus seiuri.
